MapMan bin: Lipid metabolism > glycerolipid biosynthesis > phosphatidylcholine > choline homeostasis > phosphocholine phosphatase
Species: Carica papaya
Database: MapMan bin assignment (PLAZA 5.0)
Identifier: 5.2.5.5.1
Parent bin: Lipid metabolism > glycerolipid biosynthesis > phosphatidylcholine > choline homeostasis

Genes assigned to this bin (3):
- Cpa.g.sc7.244
- Cpa.g.sc131.43
- Cpa.g.sc131.42
